One subsystem of EMBL GEMs Nocardia miyunensis NBRC 108239, a genome-scale metabolic model of Nocardia miyunensis NBRC 108239: 136 reactions and 81 genes.
The model file names no subsystems; reactions are grouped by the subsystem or pathway that their identifiers have in BiGG, VMH, KEGG or MetaCyc, so a group may be only a fragment of its pathway.

1. 1,2 diacylglycerol transport via flipping (periplasm to cytoplasm, n-C16:0)
   1,2-Diacyl-sn-glycerol (dihexadecanoyl, n-C16:0) [periplasm] -> 1,2-Diacyl-sn-glycerol (dihexadecanoyl, n-C16:0) [cytosol]

2. 1,2 diacylglycerol transport via flipping (periplasm to cytoplasm, n-C16:1)
   1,2-Diacyl-sn-glycerol (dihexadec-9-enoyl, n-C16:1) [periplasm] -> 1,2-Diacyl-sn-glycerol (dihexadec-9-enoyl, n-C16:1) [cytosol]

3. 1,2 diacylglycerol transport via flipping (periplasm to cytoplasm, n-C18:0)
   1,2-Diacyl-sn-glycerol (dioctadecanoyl, n-C18:0) [periplasm] -> 1,2-Diacyl-sn-glycerol (dioctadecanoyl, n-C18:0) [cytosol]

4. 2-Acyl-sn-glycero-3-phosphatidate (n-C14:1) transporter via facilitated diffusion (periplasm)
   2-tetradec-7-enoyl-sn-glycerol 3-phosphate [periplasm] -> 2-tetradec-7-enoyl-sn-glycerol 3-phosphate [cytosol]

5. 2-Acyl-sn-glycero-3-phosphatidate (n-C16:1) transporter via facilitated diffusion (periplasm)
   2-hexadec-9-enoyl-sn-glycerol 3-phosphate [periplasm] -> 2-hexadec-9-enoyl-sn-glycerol 3-phosphate [cytosol]

6. 2-Acyl-sn-glycero-3-phosphoethanolamine (n-C12:0) transporter via facilitated diffusion (periplasm)
   2-Acyl-sn-glycero-3-phosphoethanolamine (n-C12:0) [periplasm] -> 2-Acyl-sn-glycero-3-phosphoethanolamine (n-C12:0) [cytosol]

7. 2-Acyl-sn-glycero-3-phosphoethanolamine (n-C14:0) transporter via facilitated diffusion (periplasm)
   2-Acyl-sn-glycero-3-phosphoethanolamine (n-C14:0) [periplasm] -> 2-Acyl-sn-glycero-3-phosphoethanolamine (n-C14:0) [cytosol]

8. 2-Acyl-sn-glycero-3-phosphoethanolamine (n-C14:1) transporter via facilitated diffusion (periplasm)
   2-Acyl-sn-glycero-3-phosphoethanolamine (n-C14:1) [periplasm] -> 2-Acyl-sn-glycero-3-phosphoethanolamine (n-C14:1) [cytosol]

9. 2-Acyl-sn-glycero-3-phosphoethanolamine (n-C16:0) transporter via facilitated diffusion (periplasm)
   2-Acyl-sn-glycero-3-phosphoethanolamine (n-C16:0) [periplasm] -> 2-Acyl-sn-glycero-3-phosphoethanolamine (n-C16:0) [cytosol]

10. 2-Acyl-sn-glycero-3-phosphoethanolamine (n-C16:1) transporter via facilitated diffusion (periplasm)
   2-Acyl-sn-glycero-3-phosphoethanolamine (n-C16:1) [periplasm] -> 2-Acyl-sn-glycero-3-phosphoethanolamine (n-C16:1) [cytosol]

11. 2-Acyl-sn-glycero-3-phosphoethanolamine (n-C18:0) transporter via facilitated diffusion (periplasm)
   2-Acyl-sn-glycero-3-phosphoethanolamine (n-C18:0) [periplasm] -> 2-Acyl-sn-glycero-3-phosphoethanolamine (n-C18:0) [cytosol]

12. 2-Acyl-sn-glycero-3-phosphoethanolamine (n-C18:1) transporter via facilitated diffusion (periplasm)
   2-Acyl-sn-glycero-3-phosphoethanolamine (n-C18:1) [periplasm] -> 2-Acyl-sn-glycero-3-phosphoethanolamine (n-C18:1) [cytosol]

13. 2-Acyl-sn-glycero-3-phosphoglycerol (n-C12:0) transporter via facilitated diffusion (periplasm)
   2-Acyl-sn-glycero-3-phosphoglycerol (n-C12:0) [periplasm] -> 2-Acyl-sn-glycero-3-phosphoglycerol (n-C12:0) [cytosol]

14. 2-Acyl-sn-glycero-3-phosphoglycerol (n-C14:0) transporter via facilitated diffusion (periplasm)
   2-Acyl-sn-glycero-3-phosphoglycerol (n-C14:0) [periplasm] -> 2-Acyl-sn-glycero-3-phosphoglycerol (n-C14:0) [cytosol]

15. 2-Acyl-sn-glycero-3-phosphoglycerol (n-C14:1) transporter via facilitated diffusion (periplasm)
   2-Acyl-sn-glycero-3-phosphoglycerol (n-C14:1) [periplasm] -> 2-Acyl-sn-glycero-3-phosphoglycerol (n-C14:1) [cytosol]

16. 2-Acyl-sn-glycero-3-phosphoglycerol (n-C16:0) transporter via facilitated diffusion (periplasm)
   2-Acyl-sn-glycero-3-phosphoglycerol (n-C16:0) [periplasm] -> 2-Acyl-sn-glycero-3-phosphoglycerol (n-C16:0) [cytosol]

17. 2-Acyl-sn-glycero-3-phosphoglycerol (n-C16:1) transporter via facilitated diffusion (periplasm)
   2-Acyl-sn-glycero-3-phosphoglycerol (n-C16:1) [periplasm] -> 2-Acyl-sn-glycero-3-phosphoglycerol (n-C16:1) [cytosol]

18. 2-Acyl-sn-glycero-3-phosphoglycerol (n-C18:0) transporter via facilitated diffusion (periplasm)
   2-Acyl-sn-glycero-3-phosphoglycerol (n-C18:0) [periplasm] -> 2-Acyl-sn-glycero-3-phosphoglycerol (n-C18:0) [cytosol]

19. 2-Acyl-sn-glycero-3-phosphoglycerol (n-C18:1) transporter via facilitated diffusion (periplasm)
   2-Acyl-sn-glycero-3-phosphoglycerol (n-C18:1) [periplasm] -> 2-Acyl-sn-glycero-3-phosphoglycerol (n-C18:1) [cytosol]

20. 2DHGLCNkt tpp
   H+ [periplasm] + 2-Dehydro-D-gluconate [periplasm] -> H+ [cytosol] + 2-Dehydro-D-gluconate [cytosol]
   Genes: WP_084531610.1

21. DHCINM transport via diffusion   periplasm
   3,4-Dihydroxy-trans-cinnamate [periplasm] <-> 3,4-Dihydroxy-trans-cinnamate [cytosol]

22. 4 hydroxyphenylacetate transport in via proton symport periplasm
   H+ [periplasm] + 4-Hydroxyphenylacetate [periplasm] -> H+ [cytosol] + 4-Hydroxyphenylacetate [cytosol]
   Genes: WP_067676697.1 or WP_067682834.1

23. Acetate reversible transport via proton symport (periplasm)
   Acetate [periplasm] + H+ [periplasm] <-> Acetate [cytosol] + H+ [cytosol]
   Genes: WP_084530787.1

24. 2-oxoglutarate reversible transport via symport (periplasm)
   2-Oxoglutarate [periplasm] + H+ [periplasm] <-> 2-Oxoglutarate [cytosol] + H+ [cytosol]
   Genes: WP_067664454.1 or WP_067665365.1

25. D-alanyl-D-alanine (DalaDala) transport via ABC system (periplasm)
   ATP [cytosol] + H2O [cytosol] + D-Alanyl-D-alanine [periplasm] -> ADP [cytosol] + D-Alanyl-D-alanine [cytosol] + H+ [cytosol] + Phosphate [cytosol]
   Genes: WP_067676727.1 and WP_067676729.1 and WP_067682173.1 and WP_084531182.1 and WP_084531522.1

26. Allantoin transport in via proton symport (periplasm)
   Allantoin [periplasm] + H+ [periplasm] <-> Allantoin [cytosol] + H+ [cytosol]
   Genes: WP_067682444.1

27. L-asparagine reversible transport via proton symport (periplasm)
   L-Asparagine [periplasm] + H+ [periplasm] <-> L-Asparagine [cytosol] + H+ [cytosol]
   Genes: WP_067682612.1

28. Arsenite transporter via sodium antiport (periplasm)
   Arsenite [cytosol] + Sodium [periplasm] -> Sodium [cytosol] + Arsenite [periplasm]
   Genes: WP_067681293.1

29. Arsenite efflux via ATP hydrolysis (periplasm), EC 3.6.3.16
   Arsenite [cytosol] + ATP [cytosol] + H2O [cytosol] -> ADP [cytosol] + H+ [cytosol] + Phosphate [cytosol] + Arsenite [periplasm]
   Genes: WP_067666720.1

30. Aspartate transport via proton symport (2 H) (periplasm)
   L-Aspartate [periplasm] + 2 H+ [periplasm] -> L-Aspartate [cytosol] + 2 H+ [cytosol]
   Genes: WP_084530787.1

31. Butanesulfonate transport via ABC system (periplasm)
   ATP [cytosol] + H2O [cytosol] + Butanesulfonate [periplasm] -> ADP [cytosol] + Butanesulfonate [cytosol] + H+ [cytosol] + Phosphate [cytosol]
   Genes: (WP_067673249.1 and WP_067680771.1 and WP_067680886.1) or (WP_067676956.1 and WP_067680771.1 and WP_067680886.1)

32. Benzoate transport in via proton symport (periplasm)
   H+ [periplasm] + Benzoate [periplasm] -> H+ [cytosol] + Benzoate [cytosol]
   Genes: WP_067674265.1 or WP_084530787.1

33. Calcium transport via ABC system (periplasm), EC 3.6.3.8
   ATP [cytosol] + H2O [cytosol] + Calcium [periplasm] -> ADP [cytosol] + Calcium [cytosol] + H+ [cytosol] + Phosphate [cytosol]
   Genes: WP_067668772.1

34. Cellobiose transport via PEPPyr PTS
   Phosphoenolpyruvate [cytosol] + Cellobiose [extracellular space] -> Pyruvate [cytosol] + 6pgg c [cytosol]

35. Choline transport via ABC system (periplasm)
   ATP [cytosol] + H2O [cytosol] + Choline [periplasm] -> ADP [cytosol] + Choline [cytosol] + H+ [cytosol] + Phosphate [cytosol]
   Genes: WP_067667921.1 and WP_067678273.1 and WP_067678279.1

36. L-carnitine transport via ABC system (periplasm)
   ATP [cytosol] + H2O [cytosol] + L-Carnitine [periplasm] -> ADP [cytosol] + L-Carnitine [cytosol] + H+ [cytosol] + Phosphate [cytosol]
   Genes: WP_067667921.1 and WP_067678273.1 and WP_067678279.1

37. L-carnitine outward transport (H+ antiport)
   L-Carnitine [periplasm] + H+ [periplasm] <-> L-Carnitine [cytosol] + H+ [cytosol]
   Genes: WP_067679903.1

38. D-carnitine outward transport (H+ antiport)
   D-Carnitine [periplasm] + H+ [periplasm] <-> D-Carnitine [cytosol] + H+ [cytosol]
   Genes: WP_067679903.1

39. Crotonobetaine transport via ABC system (periplasm)
   ATP [cytosol] + H2O [cytosol] + Crotonobetaine [periplasm] -> ADP [cytosol] + Crotonobetaine [cytosol] + H+ [cytosol] + Phosphate [cytosol]

40. Cronobetaine outward transport (H+ antiport)
   Crotonobetaine [periplasm] + H+ [periplasm] <-> Crotonobetaine [cytosol] + H+ [cytosol]
   Genes: WP_067679903.1

41. Cytidine transport in via proton symport (periplasm)
   Cytidine [periplasm] + H+ [periplasm] <-> Cytidine [cytosol] + H+ [cytosol]

42. Deoxyadenosine transport in via proton symport (periplasm)
   Deoxyadenosine [periplasm] + H+ [periplasm] -> Deoxyadenosine [cytosol] + H+ [cytosol]

43. Deoxycytidine transport in via proton symport (periplasm)
   Deoxycytidine [periplasm] + H+ [periplasm] -> Deoxycytidine [cytosol] + H+ [cytosol]

44. D-lactate transport via proton symport (periplasm)
   H+ [periplasm] + D-Lactate [periplasm] <-> H+ [cytosol] + D-Lactate [cytosol]
   Genes: WP_067678678.1

45. Ethanesulfonate transport via ABC system (periplasm)
   ATP [cytosol] + H2O [cytosol] + Ethanesulfonate [periplasm] -> ADP [cytosol] + Ethanesulfonate [cytosol] + H+ [cytosol] + Phosphate [cytosol]
   Genes: (WP_067673249.1 and WP_067680771.1 and WP_067680886.1) or (WP_067676956.1 and WP_067680771.1 and WP_067680886.1) or (WP_067680771.1 and WP_067680773.1 and WP_067680886.1)

46. Iron (II) transport via ABC system (GTP) (periplasm)
   GTP [cytosol] + H2O [cytosol] + Fe2+ [periplasm] -> Fe2+ [cytosol] + GDP [cytosol] + H+ [cytosol] + Phosphate [cytosol]
   Genes: WP_067668441.1

47. Iron (III) transport via ABC system (GTP) (periplasm)
   GTP [cytosol] + H2O [cytosol] + Fe3+ [periplasm] -> Fe3+ [cytosol] + GDP [cytosol] + H+ [cytosol] + Phosphate [cytosol]
   Genes: WP_067668441.1

48. Enterochelin transport2 via ABC system periplasm
   ATP [cytosol] + Enterochelin [cytosol] + H2O [cytosol] -> ADP [cytosol] + H+ [cytosol] + Phosphate [cytosol] + Enterochelin [periplasm]
   Genes: WP_067667627.1

49. Enterochelin transport (secretion)
   Enterochelin [cytosol] + H+ [periplasm] -> H+ [cytosol] + Enterochelin [periplasm]
   Genes: WP_084531188.1 or WP_084531964.1

50. Ferulate transport via diffusion   periplasm
   Ferulate [periplasm] <-> Ferulate [cytosol]

51. Formamide transport
   Formamide [cytosol] <-> Formamide [periplasm]

52. Fumarate transport via proton symport (2 H) (periplasm)
   Fumarate [periplasm] + 2 H+ [periplasm] -> Fumarate [cytosol] + 2 H+ [cytosol]
   Genes: WP_084530787.1

53. L-galactonate transport via proton symport (periplasm)
   L-Galactonate [periplasm] + H+ [periplasm] -> L-Galactonate [cytosol] + H+ [cytosol]
   Genes: WP_067669356.1

54. D-galactarte transport via proton symport, reversible (periplasm)
   D-Galactarate [periplasm] + H+ [periplasm] <-> D-Galactarate [cytosol] + H+ [cytosol]
   Genes: WP_067672324.1

55. D-galactose transport in via proton symport (periplasm)
   D-Galactose [periplasm] + H+ [periplasm] -> D-Galactose [cytosol] + H+ [cytosol]
   Genes: WP_084531450.1

56. D-gluconate transport via proton symport, reversible (periplasm)
   D-Gluconate [periplasm] + H+ [periplasm] <-> D-Gluconate [cytosol] + H+ [cytosol]
   Genes: WP_067668964.1

57. D-glucarate transport via proton symport, reversible (periplasm)
   D-Glucarate [periplasm] + H+ [periplasm] <-> D-Glucarate [cytosol] + H+ [cytosol]
   Genes: WP_067672324.1

58. D-glucose transport in via proton symport (periplasm)
   D-Glucose [periplasm] + H+ [periplasm] -> D-Glucose [cytosol] + H+ [cytosol]
   Genes: WP_084531450.1

59. D-glucuronate transport via proton symport, reversible (periplasm)
   D-Glucuronate [periplasm] + H+ [periplasm] <-> D-Glucuronate [cytosol] + H+ [cytosol]
   Genes: WP_067679199.1

60. Glycine betaine transport via ABC system (periplasm)
   ATP [cytosol] + H2O [cytosol] + Glycine betaine [periplasm] -> ADP [cytosol] + Glycine betaine [cytosol] + H+ [cytosol] + Phosphate [cytosol]
   Genes: WP_067667921.1 and WP_067678273.1 and WP_067678279.1

61. Glycine betaine transport via proton symport (periplasm)
   Glycine betaine [periplasm] + H+ [periplasm] -> Glycine betaine [cytosol] + H+ [cytosol]
   Genes: WP_067679903.1

62. D-glycerate transport via proton symport, reversible (periplasm)
   (R)-Glycerate [periplasm] + H+ [periplasm] <-> (R)-Glycerate [cytosol] + H+ [cytosol]
   Genes: WP_067672324.1

63. Glycolate transport via proton symport, reversible (periplasm)
   Glycolate [periplasm] + H+ [periplasm] <-> Glycolate [cytosol] + H+ [cytosol]
   Genes: WP_067678678.1

64. H2O transport via diffusion (periplasm)
   H2O [periplasm] <-> H2O [cytosol]
   Genes: WP_067679700.1 (can also be spontaneous)

65. Hexanoate transport via proton symport, reversible (periplasm)
   H+ [periplasm] + Hexanoate (n-C6:0) [periplasm] <-> H+ [cytosol] + Hexanoate (n-C6:0) [cytosol]

66. L-histidine transport via ABC system (periplasm), EC 3.6.3.21
   ATP [cytosol] + H2O [cytosol] + L-Histidine [periplasm] -> ADP [cytosol] + H+ [cytosol] + L-Histidine [cytosol] + Phosphate [cytosol]
   Genes: WP_067668902.1 and WP_067673523.1

67. L-isoleucine transport via ABC system (periplasm)
   ATP [cytosol] + H2O [cytosol] + L-Isoleucine [periplasm] -> ADP [cytosol] + H+ [cytosol] + L-Isoleucine [cytosol] + Phosphate [cytosol]
   Genes: WP_067662762.1 and WP_067668889.1 and WP_084530997.1 and WP_084531025.1 and WP_084532115.1

68. L-isoleucine reversible transport via proton symport (periplasm)
   H+ [periplasm] + L-Isoleucine [periplasm] <-> H+ [cytosol] + L-Isoleucine [cytosol]

69. Na+/myo-inositol symporter (periplasm)
   Myo-Inositol [periplasm] + Sodium [periplasm] -> Myo-Inositol [cytosol] + Sodium [cytosol]
   Genes: WP_084531708.1

70. Inosine transport in via proton symport (periplasm)
   H+ [periplasm] + Inosine [periplasm] <-> H+ [cytosol] + Inosine [cytosol]

71. Isethionate transport via ABC system (periplasm)
   ATP [cytosol] + H2O [cytosol] + Isethionic acid [periplasm] -> ADP [cytosol] + H+ [cytosol] + Isethionic acid [cytosol] + Phosphate [cytosol]
   Genes: (WP_067673249.1 and WP_067680771.1 and WP_067680886.1) or (WP_067676956.1 and WP_067680771.1 and WP_067680886.1) or (WP_067680771.1 and WP_067680773.1 and WP_067680886.1)

72. Lactose transport via proton aniport (periplasm)
   Lactose [cytosol] + H+ [periplasm] -> H+ [cytosol] + Lactose [periplasm]
   Genes: WP_067675011.1

73. L-leucine transport via ABC system (periplasm)
   ATP [cytosol] + H2O [cytosol] + L-Leucine [periplasm] -> ADP [cytosol] + H+ [cytosol] + L-Leucine [cytosol] + Phosphate [cytosol]
   Genes: (WP_067662762.1 and WP_067668889.1 and WP_084530997.1 and WP_084532115.1) or (WP_067662762.1 and WP_067668889.1 and WP_084530997.1 and WP_084531025.1 and WP_084532115.1) or (WP_067668889.1 and WP_067673033.1 and WP_084530997.1 and WP_084531025.1 and WP_084532115.1)

74. D-Malate transport via proton symport (2 H) (periplasm)
   2 H+ [periplasm] + D-Malate [periplasm] -> 2 H+ [cytosol] + D-Malate [cytosol]
   Genes: WP_084530787.1

75. Malate transport via proton symport (2 H) (periplasm)
   2 H+ [periplasm] + L-Malate [periplasm] -> 2 H+ [cytosol] + L-Malate [cytosol]
   Genes: WP_084530787.1

76. Manganese (Mn+2) transport in via proton symport (periplasm)
   H+ [periplasm] + Mn2+ [periplasm] -> H+ [cytosol] + Mn2+ [cytosol]
   Genes: WP_067666907.1

77. XYLtpp
   M-Xylene [periplasm] <-> M-Xylene [cytosol]

78. Oxaloacetate transport via proton symport 2 H  periplasm
   2 H+ [periplasm] + Oxaloacetate [periplasm] -> 2 H+ [cytosol] + Oxaloacetate [cytosol]
   Genes: WP_084530787.1 or WP_084531109.1

79. Orotate transport via proton symport (2 H) (periplasm)
   2 H+ [periplasm] + Orotate [periplasm] -> 2 H+ [cytosol] + Orotate [cytosol]
   Genes: WP_084530787.1

80. Phosphatidate transport via ABC system (n-C12:0, periplasm)
   ATP [cytosol] + H2O [cytosol] + 1,2-didodecanoyl-sn-glycerol 3-phosphate [cytosol] -> ADP [cytosol] + H+ [cytosol] + Phosphate [cytosol] + 1,2-didodecanoyl-sn-glycerol 3-phosphate [periplasm]
   Genes: WP_067663966.1 or WP_067674295.1 or WP_067677502.1

81. Phosphatidate transport via ABC system (n-C14:0, periplasm)
   ATP [cytosol] + H2O [cytosol] + 1,2-ditetradecanoyl-sn-glycerol 3-phosphate [cytosol] -> ADP [cytosol] + H+ [cytosol] + Phosphate [cytosol] + 1,2-ditetradecanoyl-sn-glycerol 3-phosphate [periplasm]
   Genes: WP_067663966.1 or WP_067674295.1 or WP_067677502.1

82. Phosphatidate transport via ABC system (n-C14:1, periplasm)
   ATP [cytosol] + H2O [cytosol] + 1,2-ditetradec-7-enoyl-sn-glycerol 3-phosphate [cytosol] -> ADP [cytosol] + H+ [cytosol] + Phosphate [cytosol] + 1,2-ditetradec-7-enoyl-sn-glycerol 3-phosphate [periplasm]
   Genes: WP_067663966.1 or WP_067674295.1 or WP_067677502.1

83. Phosphatidate transport via ABC system (n-C16:0, periplasm)
   ATP [cytosol] + H2O [cytosol] + 1,2-dihexadecanoyl-sn-glycerol 3-phosphate [cytosol] -> ADP [cytosol] + H+ [cytosol] + Phosphate [cytosol] + 1,2-dihexadecanoyl-sn-glycerol 3-phosphate [periplasm]
   Genes: WP_067663966.1 or WP_067674295.1 or WP_067677502.1

84. Phosphatidate transport via ABC system (n-C16:1, periplasm)
   ATP [cytosol] + H2O [cytosol] + 1,2-dihexadec-9-enoyl-sn-glycerol 3-phosphate [cytosol] -> ADP [cytosol] + H+ [cytosol] + Phosphate [cytosol] + 1,2-dihexadec-9-enoyl-sn-glycerol 3-phosphate [periplasm]
   Genes: WP_067663966.1 or WP_067674295.1 or WP_067677502.1

85. Phosphatidate transport via ABC system (n-C18:0, periplasm)
   ATP [cytosol] + H2O [cytosol] + 1,2-dioctadecanoyl-sn-glycerol 3-phosphate [cytosol] -> ADP [cytosol] + H+ [cytosol] + Phosphate [cytosol] + 1,2-dioctadecanoyl-sn-glycerol 3-phosphate [periplasm]
   Genes: WP_067663966.1 or WP_067674295.1 or WP_067677502.1

86. Phosphatidate transport via ABC system (n-C18:1, periplasm)
   ATP [cytosol] + H2O [cytosol] + 1,2-dioctadec-11-enoyl-sn-glycerol 3-phosphate [cytosol] -> ADP [cytosol] + H+ [cytosol] + Phosphate [cytosol] + 1,2-dioctadec-11-enoyl-sn-glycerol 3-phosphate [periplasm]
   Genes: WP_067663966.1 or WP_067674295.1 or WP_067677502.1

87. Phosphatidylethanolamine transport via ABC system (n-C12:0, periplasm)
   ATP [cytosol] + H2O [cytosol] + Phosphatidylethanolamine (didodecanoyl, n-C12:0) [cytosol] -> ADP [cytosol] + H+ [cytosol] + Phosphate [cytosol] + Phosphatidylethanolamine (didodecanoyl, n-C12:0) [periplasm]
   Genes: WP_067663966.1 or WP_067674295.1 or WP_067677502.1 or WP_084530455.1

88. Phosphatidylethanolamine transport via ABC system (n-C14:0, periplasm)
   ATP [cytosol] + H2O [cytosol] + Phosphatidylethanolamine (ditetradecanoyl, n-C14:0) [cytosol] -> ADP [cytosol] + H+ [cytosol] + Phosphate [cytosol] + Phosphatidylethanolamine (ditetradecanoyl, n-C14:0) [periplasm]
   Genes: WP_067663966.1 or WP_067674295.1 or WP_067677502.1

89. Phosphatidylethanolamine transport via ABC system (n-C14:1, periplasm)
   ATP [cytosol] + H2O [cytosol] + Phosphatidylethanolamine (ditetradec-7-enoyl, n-C14:1) [cytosol] -> ADP [cytosol] + H+ [cytosol] + Phosphate [cytosol] + Phosphatidylethanolamine (ditetradec-7-enoyl, n-C14:1) [periplasm]
   Genes: WP_067663966.1 or WP_067674295.1 or WP_067677502.1

90. Phosphatidylethanolamine transport via ABC system (n-C16:0, periplasm)
   ATP [cytosol] + H2O [cytosol] + Phosphatidylethanolamine (dihexadecanoyl, n-C16:0) [cytosol] -> ADP [cytosol] + H+ [cytosol] + Phosphate [cytosol] + Phosphatidylethanolamine (dihexadecanoyl, n-C16:0) [periplasm]
   Genes: WP_067663966.1 or WP_067674295.1 or WP_067677502.1 or WP_084530455.1

91. Phosphatidylethanolamine transport via ABC system (n-C16:1, periplasm)
   ATP [cytosol] + H2O [cytosol] + Phosphatidylethanolamine (dihexadec-9enoyl, n-C16:1) [cytosol] -> ADP [cytosol] + H+ [cytosol] + Phosphate [cytosol] + Phosphatidylethanolamine (dihexadec-9enoyl, n-C16:1) [periplasm]
   Genes: WP_067663966.1 or WP_067674295.1 or WP_067677502.1 or WP_084530455.1

92. Phosphatidylethanolamine transport via ABC system (n-C18:0, periplasm)
   ATP [cytosol] + H2O [cytosol] + Phosphatidylethanolamine (dioctadecanoyl, n-C18:0) [cytosol] -> ADP [cytosol] + H+ [cytosol] + Phosphate [cytosol] + Phosphatidylethanolamine (dioctadecanoyl, n-C18:0) [periplasm]
   Genes: WP_067663966.1 or WP_067674295.1 or WP_067677502.1 or WP_084530455.1

93. Phosphatidylethanolamine transport via ABC system (n-C18:1, periplasm)
   ATP [cytosol] + H2O [cytosol] + Phosphatidylethanolamine (dioctadec-11-enoyl, n-C18:1) [cytosol] -> ADP [cytosol] + H+ [cytosol] + Phosphate [cytosol] + Phosphatidylethanolamine (dioctadec-11-enoyl, n-C18:1) [periplasm]
   Genes: WP_067663966.1 or WP_067674295.1 or WP_067677502.1 or WP_084530455.1

94. Phosphatidylglycerol transport via ABC system (n-C12:0, periplasm)
   ATP [cytosol] + H2O [cytosol] + Phosphatidylglycerol (didodecanoyl, n-C12:0) [cytosol] -> ADP [cytosol] + H+ [cytosol] + Phosphate [cytosol] + Phosphatidylglycerol (didodecanoyl, n-C12:0) [periplasm]
   Genes: WP_067663966.1 or WP_067674295.1 or WP_067677502.1

95. Phosphatidylglycerol transport via ABC system (n-C14:0, periplasm)
   ATP [cytosol] + H2O [cytosol] + Phosphatidylglycerol (ditetradecanoyl, n-C14:0) [cytosol] -> ADP [cytosol] + H+ [cytosol] + Phosphate [cytosol] + Phosphatidylglycerol (ditetradecanoyl, n-C14:0) [periplasm]
   Genes: WP_067663966.1 or WP_067674295.1 or WP_067677502.1

96. Phosphatidylglycerol transport via ABC system (n-C14:1, periplasm)
   ATP [cytosol] + H2O [cytosol] + Phosphatidylglycerol (ditetradec-7-enoyl, n-C14:1) [cytosol] -> ADP [cytosol] + H+ [cytosol] + Phosphate [cytosol] + Phosphatidylglycerol (ditetradec-7-enoyl, n-C14:1) [periplasm]
   Genes: WP_067663966.1 or WP_067674295.1 or WP_067677502.1

97. Phosphatidylglycerol transport via ABC system (n-C16:0, periplasm)
   ATP [cytosol] + H2O [cytosol] + Phosphatidylglycerol (dihexadecanoyl, n-C16:0) [cytosol] -> ADP [cytosol] + H+ [cytosol] + Phosphate [cytosol] + Phosphatidylglycerol (dihexadecanoyl, n-C16:0) [periplasm]
   Genes: WP_067663966.1 or WP_067674295.1 or WP_067677502.1

98. Phosphatidylglycerol transport via ABC system (n-C16:1, periplasm)
   ATP [cytosol] + H2O [cytosol] + Phosphatidylglycerol (dihexadec-9-enoyl, n-C16:1) [cytosol] -> ADP [cytosol] + H+ [cytosol] + Phosphate [cytosol] + Phosphatidylglycerol (dihexadec-9-enoyl, n-C16:1) [periplasm]
   Genes: WP_067663966.1 or WP_067674295.1 or WP_067677502.1

99. Phosphatidylglycerol transport via ABC system (n-C18:0, periplasm)
   ATP [cytosol] + H2O [cytosol] + Phosphatidylglycerol (dioctadecanoyl, n-C18:0) [cytosol] -> ADP [cytosol] + H+ [cytosol] + Phosphate [cytosol] + Phosphatidylglycerol (dioctadecanoyl, n-C18:0) [periplasm]
   Genes: WP_067663966.1 or WP_067674295.1 or WP_067677502.1

100. Phosphatidylglycerol transport via ABC system (n-C18:1, periplasm)
   ATP [cytosol] + H2O [cytosol] + Phosphatidylglycerol (dioctadec-11-enoyl, n-C18:1) [cytosol] -> ADP [cytosol] + H+ [cytosol] + Phosphate [cytosol] + Phosphatidylglycerol (dioctadec-11-enoyl, n-C18:1) [periplasm]
   Genes: WP_067663966.1 or WP_067674295.1 or WP_067677502.1

101. Phosphatidylglycerophosphate transport via ABC system (n-C16:0, periplasm)
   ATP [cytosol] + H2O [cytosol] + Phosphatidylglycerophosphate (dihexadecanoyl, n-C16:0) [cytosol] -> ADP [cytosol] + H+ [cytosol] + Phosphate [cytosol] + Phosphatidylglycerophosphate (dihexadecanoyl, n-C16:0) [periplasm]
   Genes: WP_067663966.1 or WP_067674295.1 or WP_067677502.1 or WP_084530455.1

102. Protoheme transport via ABC system (periplasm), EC 3.6.3.41
   ATP [cytosol] + H2O [cytosol] + Protoheme [cytosol] -> ADP [cytosol] + H+ [cytosol] + Phosphate [cytosol] + Protoheme [periplasm]

103. L-proline transport via ABC system (periplasm)
   ATP [cytosol] + H2O [cytosol] + L-Proline [periplasm] -> ADP [cytosol] + H+ [cytosol] + Phosphate [cytosol] + L-Proline [cytosol]
   Genes: WP_067667921.1 and WP_067678273.1 and WP_067678279.1

104. L-proline reversible transport via proton symport (periplasm)
   H+ [periplasm] + L-Proline [periplasm] <-> H+ [cytosol] + L-Proline [cytosol]
   Genes: WP_067679903.1

105. Putrescine transport via ABC system (periplasm), EC 3.6.3.31
   ATP [cytosol] + H2O [cytosol] + Putrescine [periplasm] -> ADP [cytosol] + H+ [cytosol] + Phosphate [cytosol] + Putrescine [cytosol]
   Genes: WP_067682707.1 or (WP_067682707.1 and WP_067682983.1 and WP_067682985.1 and WP_084532232.1)

106. Putrescine transport in via proton symport
   H+ [periplasm] + Putrescine [periplasm] -> H+ [cytosol] + Putrescine [cytosol]
   Genes: WP_067663123.1

107. P XYLtpp
   P-methyltoluene [periplasm] <-> P-methyltoluene [cytosol]

108. D-ribose transport via ABC system (periplasm), EC 3.6.3.17
   ATP [cytosol] + H2O [cytosol] + D-Ribose [periplasm] -> ADP [cytosol] + H+ [cytosol] + Phosphate [cytosol] + D-Ribose [cytosol]
   Genes: WP_084531172.1 or (WP_067674104.1 and WP_067679924.1 and WP_067679933.1 and WP_084531997.1)

109. Salmochelin S4 transport via ABC system periplasm
   ATP [cytosol] + H2O [cytosol] + Salmochelin-S4 [cytosol] -> ADP [cytosol] + H+ [cytosol] + Phosphate [cytosol] + Salmochelin-S4 [periplasm]
   Genes: WP_067667627.1

110. Shikimate transport in via proton symport (periplasm)
   H+ [periplasm] + Shikimate [periplasm] -> H+ [cytosol] + Shikimate [cytosol]
   Genes: WP_067669992.1 or WP_067673109.1 or WP_084531734.1

111. Spermidine transport via ABC system (periplasm), EC 3.6.3.31
   ATP [cytosol] + H2O [cytosol] + Spermidine [periplasm] -> ADP [cytosol] + H+ [cytosol] + Phosphate [cytosol] + Spermidine [cytosol]
   Genes: WP_067682707.1 and WP_067682983.1 and WP_067682985.1 and WP_084532232.1

112. Succinate transport via proton symport (2 H) (periplasm)
   2 H+ [periplasm] + Succinate [periplasm] -> 2 H+ [cytosol] + Succinate [cytosol]
   Genes: WP_084530787.1

113. Sulfoacetate transport via ABC system (periplasm)
   ATP [cytosol] + H2O [cytosol] + Sulfoacetate [periplasm] -> ADP [cytosol] + H+ [cytosol] + Phosphate [cytosol] + Sulfoacetate [cytosol]
   Genes: (WP_067673249.1 and WP_067680771.1 and WP_067680886.1) or (WP_067676956.1 and WP_067680771.1 and WP_067680886.1)

114. T4HCINNM transport via diffusion  periplasm
   Trans 4 Hydroxycinnamate [periplasm] <-> Trans 4 Hydroxycinnamate [cytosol]

115. D Tartrate facilitated transport periplasm
   D-tartrate [periplasm] <-> D-tartrate [cytosol]

116. Uridine transport in via proton symport (periplasm)
   H+ [periplasm] + Uridine [periplasm] <-> H+ [cytosol] + Uridine [cytosol]

117. L-valine transport via ABC system (periplasm)
   ATP [cytosol] + H2O [cytosol] + L-Valine [periplasm] -> ADP [cytosol] + H+ [cytosol] + Phosphate [cytosol] + L-Valine [cytosol]
   Genes: WP_067662762.1 and WP_067668889.1 and WP_084530997.1 and WP_084531025.1 and WP_084532115.1

118. Xanthosine transport via proton symport (periplasm)
   H+ [periplasm] + Xanthosine [periplasm] <-> H+ [cytosol] + Xanthosine [cytosol]

119. L-arabinose transport via proton symport (periplasm)
   L-Arabinose [periplasm] + H+ [periplasm] <-> L-Arabinose [cytosol] + H+ [cytosol]
   Genes: WP_084531450.1

120. L-arabinose transport via proton antiport (periplasm)
   L-Arabinose [cytosol] + H+ [periplasm] -> H+ [cytosol] + L-Arabinose [periplasm]
   Genes: WP_067675011.1

121. L-arginine transport via ABC system (periplasm), EC 3.6.3.21
   ATP [cytosol] + H2O [cytosol] + L-Arginine [periplasm] -> ADP [cytosol] + L-Arginine [cytosol] + H+ [cytosol] + Phosphate [cytosol]
   Genes: WP_067668902.1 and WP_067673523.1

122. L-arginine transport out via proton antiport (cytoplasm to periplasm)
   L-Arginine [cytosol] + H+ [periplasm] -> H+ [cytosol] + L-Arginine [periplasm]
   Genes: WP_084531114.1

123. Arsenate reversible transport via symport (periplasm)
   H+ [periplasm] + Arsenate [periplasm] <-> Arsenate [cytosol] + H+ [cytosol]

124. Arsenate transporter via sodium antiport (periplasm)
   Arsenate [cytosol] + Sodium [periplasm] -> Sodium [cytosol] + Arsenate [periplasm]
   Genes: WP_067681293.1

125. L-cysteine uptake via ABC system (periplasm), EC 3.6.3.21
   ATP [cytosol] + H2O [cytosol] + L-Cysteine [periplasm] -> ADP [cytosol] + L-Cysteine [cytosol] + H+ [cytosol] + Phosphate [cytosol]
   Genes: WP_067668902.1 and WP_067669665.1 and WP_067669713.1

126. L-cysteine export via facilitated transport
   L-Cysteine [cytosol] -> L-Cysteine [periplasm]
   Genes: WP_084530470.1

127. D-arabinose transport via proton symport (periplasm)
   H+ [periplasm] + D Arabinose [periplasm] -> H+ [cytosol] + D Arabinose [cytosol]
   Genes: WP_084531450.1

128. D-arabinose transport via proton antiport (periplasm)
   H+ [periplasm] + D Arabinose [cytosol] -> H+ [cytosol] + D Arabinose [periplasm]
   Genes: WP_067675011.1 or WP_067679921.1

129. Glutathione export via ABC system (cytoplasm to periplasm)
   ATP [cytosol] + Reduced glutathione [cytosol] + H2O [cytosol] -> ADP [cytosol] + H+ [cytosol] + Phosphate [cytosol] + Reduced glutathione [periplasm]

130. Reduced glutathione via ABC system (periplasm)
   ATP [cytosol] + H2O [cytosol] + Reduced glutathione [periplasm] -> ADP [cytosol] + Reduced glutathione [cytosol] + H+ [cytosol] + Phosphate [cytosol]
   Genes: (WP_067669116.1 and WP_067670144.1 and WP_067676939.1 and WP_067682176.1) or (WP_067669780.1 and WP_067670144.1 and WP_067672429.1 and WP_067682176.1) or (WP_067669780.1 and WP_067670144.1 and WP_067676939.1 and WP_067682176.1) or (WP_067670144.1 and WP_067672429.1 and WP_067676935.1 and WP_067682176.1) or (WP_067670144.1 and WP_067672429.1 and WP_067678396.1 and WP_067682176.1)

131. L-lysine transport via ABC system (periplasm), EC 3.6.3.21
   ATP [cytosol] + H2O [cytosol] + L-Lysine [periplasm] -> ADP [cytosol] + H+ [cytosol] + L-Lysine [cytosol] + Phosphate [cytosol]
   Genes: WP_067668902.1 and WP_067673523.1

132. L-lysine transport out via proton antiport (cytoplasm to periplasm)
   L-Lysine [cytosol] + H+ [periplasm] -> H+ [cytosol] + L-Lysine [periplasm]
   Genes: WP_067663938.1 or WP_084531114.1

133. Melibiose transport in via symport (periplasm)
   H+ [periplasm] + Melibiose [periplasm] -> H+ [cytosol] + Melibiose [cytosol]

134. Melibiose transport in via antiport (periplasm)
   Melibiose [cytosol] + H+ [periplasm] -> H+ [cytosol] + Melibiose [periplasm]
   Genes: WP_067675011.1

135. L-threonine transport via ABC system (periplasm)
   ATP [cytosol] + H2O [cytosol] + L-Threonine [periplasm] -> ADP [cytosol] + H+ [cytosol] + Phosphate [cytosol] + L-Threonine [cytosol]
   Genes: WP_067662762.1 and WP_067668889.1 and WP_084530997.1 and WP_084531025.1 and WP_084532115.1

136. L-threonine efflux transport via proton antiport (periplasm)
   L-Threonine [cytosol] + H+ [periplasm] -> H+ [cytosol] + L-Threonine [periplasm]
   Genes: WP_067669251.1 or WP_084531109.1

Subsystem: Transport, Inner Membrane